Lanosterol biosynthesis in Jimgerdemannia flammicorona

Class: Terpene metabolism. Proteins placed by automatic annotation (unreviewed entries).

Sub-pathway: lanosterol from farnesyl diphosphate
Step 1 of 3: squalene synthase (EC 2.5.1.21). Genes: BC936DRAFT_141471 (A0A433A263)
  2 (2E,6E)-farnesyl diphosphate + NADPH + H(+) = squalene + 2 diphosphate + NADP(+) [RHEA:32295]
  2 (2E,6E)-farnesyl diphosphate + NADH + H(+) = squalene + 2 diphosphate + NAD(+) [RHEA:32299]
Step 1 of 3: squalene synthase (EC 2.5.1.21). Genes: BC938DRAFT_474846 (A0A433Q1J2)
  2 (2E,6E)-farnesyl diphosphate + NADH + H(+) = squalene + 2 diphosphate + NAD(+) [RHEA:32299]
  2 (2E,6E)-farnesyl diphosphate + NADPH + H(+) = squalene + 2 diphosphate + NADP(+) [RHEA:32295]
